AGORA2 Klebsiella michiganensis FDAARGOS 66: Tryptophan metabolism
Organism: Klebsiella michiganensis FDAARGOS 66
10 reactions and 13 genes.
Reactions are grouped by the subsystem they have in other AGORA2 strains.

1. Acetyl Coenzyme A C-Acetyltransferase (ACACT1r), EC 2.3.1.9
   2 Acetyl-CoA <-> Acetoacetyl-CoA + CoA  (cytoplasm)
   Genes: Klebsiella_michiganensis_FDAARGOS_66__.RAST.CDS.6189 or Klebsiella_michiganensis_FDAARGOS_66__.RAST.CDS.962 or Klebsiella_michiganensis_FDAARGOS_66__.RAST.CDS.2158 or Klebsiella_michiganensis_FDAARGOS_66__.RAST.CDS.917 or Klebsiella_michiganensis_FDAARGOS_66__.RAST.CDS.979 or Klebsiella_michiganensis_FDAARGOS_66__.RAST.CDS.4724 or Klebsiella_michiganensis_FDAARGOS_66__.RAST.CDS.962 or Klebsiella_michiganensis_FDAARGOS_66__.RAST.CDS.6189 or Klebsiella_michiganensis_FDAARGOS_66__.RAST.CDS.2158 or Klebsiella_michiganensis_FDAARGOS_66__.RAST.CDS.917 or Klebsiella_michiganensis_FDAARGOS_66__.RAST.CDS.5258 or Klebsiella_michiganensis_FDAARGOS_66__.RAST.CDS.979

2. anthranilate synthase (ANS), EC 4.1.3.27
   chorismate + L-glutamine -> anthranilate + L-glutamate + H+ + Pyruvate  (cytoplasm)
   Genes: Klebsiella_michiganensis_FDAARGOS_66__.RAST.CDS.4441 and Klebsiella_michiganensis_FDAARGOS_66__.RAST.CDS.4440

3. anthranilate phosphoribosyltransferase (ANPRT), EC 2.4.2.18
   anthranilate + 5-Phospho-alpha-D-ribose 1-diphosphate -> Diphosphate + N-(5-Phospho-D-ribosyl)anthranilate  (cytoplasm)
   Genes: Klebsiella_michiganensis_FDAARGOS_66__.RAST.CDS.4440

4. phosphoribosylanthranilate isomerase (PRAI), EC 5.3.1.24
   N-(5-Phospho-D-ribosyl)anthranilate <-> 1-(2-Carboxyphenylamino)-1-deoxy-D-ribulose 5-phosphate  (cytoplasm)
   Genes: Klebsiella_michiganensis_FDAARGOS_66__.RAST.CDS.4439

5. indole-3-glycerol-phosphate synthase (IGPS), EC 4.1.1.48
   1-(2-Carboxyphenylamino)-1-deoxy-D-ribulose 5-phosphate + H+ -> C-(3-Indolyl)-glycerol 3-phosphate + CO2 + H2O  (cytoplasm)
   Genes: Klebsiella_michiganensis_FDAARGOS_66__.RAST.CDS.4439

6. tryptophan synthase (indoleglycerol phosphate) (TRPS1), EC 4.2.1.20
   C-(3-Indolyl)-glycerol 3-phosphate + L-serine -> Glyceraldehyde 3-phosphate + H2O + L-tryptophan  (cytoplasm)
   Genes: Klebsiella_michiganensis_FDAARGOS_66__.RAST.CDS.4437 and Klebsiella_michiganensis_FDAARGOS_66__.RAST.CDS.4438

7. (1S,2R)-1-C-(indol-3-yl)glycerol 3-phosphate (TRPS3r), EC 4.2.1.20
   C-(3-Indolyl)-glycerol 3-phosphate <-> Glyceraldehyde 3-phosphate + Indole  (cytoplasm)
   Genes: Klebsiella_michiganensis_FDAARGOS_66__.RAST.CDS.4438 and Klebsiella_michiganensis_FDAARGOS_66__.RAST.CDS.4437

8. tryptophan synthase (indole) (TRPS2), EC 4.2.1.122, 4.2.1.20
   Indole + L-serine -> H2O + L-tryptophan  (cytoplasm)
   Genes: Klebsiella_michiganensis_FDAARGOS_66__.RAST.CDS.4438 and Klebsiella_michiganensis_FDAARGOS_66__.RAST.CDS.4437

9. Tryptophanase (L-tryptophan) irreversible (TRPAS2i)
   H2O + L-tryptophan -> Indole + Ammonium + Pyruvate  (cytoplasm)
   Genes: Klebsiella_michiganensis_FDAARGOS_66__.RAST.CDS.2599

10. anthranilate synthase 2 (ANS2), EC 4.1.3.27
   chorismate + Ammonium -> anthranilate + H2O + H+ + Pyruvate  (cytoplasm)
   Genes: Klebsiella_michiganensis_FDAARGOS_66__.RAST.CDS.4440 and Klebsiella_michiganensis_FDAARGOS_66__.RAST.CDS.4441

Genes: Klebsiella_michiganensis_FDAARGOS_66__.RAST.CDS.6189, Klebsiella_michiganensis_FDAARGOS_66__.RAST.CDS.962, Klebsiella_michiganensis_FDAARGOS_66__.RAST.CDS.2158, Klebsiella_michiganensis_FDAARGOS_66__.RAST.CDS.917, Klebsiella_michiganensis_FDAARGOS_66__.RAST.CDS.979, Klebsiella_michiganensis_FDAARGOS_66__.RAST.CDS.4724, Klebsiella_michiganensis_FDAARGOS_66__.RAST.CDS.5258, Klebsiella_michiganensis_FDAARGOS_66__.RAST.CDS.4440, Klebsiella_michiganensis_FDAARGOS_66__.RAST.CDS.4441, Klebsiella_michiganensis_FDAARGOS_66__.RAST.CDS.4439, Klebsiella_michiganensis_FDAARGOS_66__.RAST.CDS.2599, Klebsiella_michiganensis_FDAARGOS_66__.RAST.CDS.4437, Klebsiella_michiganensis_FDAARGOS_66__.RAST.CDS.4438